Regulon: LOC103829613 targets
Species: Brassica rapa
Database: PlantRegMap
Product: NAC domain-containing protein 105
Method: promoter motif matches that lie in conserved elements or pass the FunTFBS conservation filter

Targets with a functional binding site (FunTFBS) (86):
LOC103837885, LOC103851820, LOC103841906, LOC103850061, LOC103852962, LOC103854379, LOC103869599, LOC103874884, LOC103834300, LOC103857749, LOC103832687, LOC103828627, LOC103847186, LOC103831766, LOC103836454, LOC103855127, LOC103842600, LOC103856295, LOC103830785, LOC103835099, LOC103827938, LOC103871674, LOC103861893, LOC103867843, LOC103859663,
LOC103838856, LOC103862468, LOC103834356, LOC103829344, LOC103866105, LOC103851224, LOC103873603, LOC103857948, LOC103840140, LOC103837968, LOC103867012, LOC103830928, LOC103841987, LOC103854322, LOC103835429, LOC103845795, LOC103866848, LOC103842599, LOC103828262, LOC103831236, LOC103853509, LOC103864276, LOC103854192, LOC103862455, LOC103868731,
LOC103830314, LOC103847758, LOC103851045, LOC103831879, LOC103866871, LOC103848348, LOC103847366, LOC103875368, LOC103865923, LOC103867633, LOC103869817, LOC103828765, LOC103851167, LOC103843098, LOC103866481, LOC103869481, LOC103836618, LOC103831482, LOC103830456, LOC103848261, LOC103843495, LOC103846803, LOC103868005, LOC103852977, LOC103862702,
LOC103865553, LOC103835992, LOC103858488, LOC103871311, LOC103868084, LOC103861472, LOC103837835, LOC103848292, LOC103864360, LOC103871385, LOC103869702

Targets with a motif in a conserved element (386):
LOC103827664, LOC103827757, LOC103827762, LOC103828302, LOC103828315, LOC103828959, LOC103829005, LOC103829191, LOC103829268, LOC103829296, LOC103829334, LOC103829402, LOC103829430, LOC103829727, LOC103829889, LOC103830079, LOC103830475, LOC103830643, LOC103830680, LOC103830712, LOC103830838, LOC103830948, LOC103831131, LOC103831281, LOC103831345,
LOC103831443, LOC103831467, LOC103831472, LOC103831575, LOC103831639, LOC103831663, LOC103831819, LOC103831914, LOC103831987, LOC103832103, LOC103832270, LOC103832341, LOC103832342, LOC103833095, LOC103833108, LOC103833587, LOC103833590, LOC103833671, LOC103834032, LOC103834366, LOC103834367, LOC103834497, LOC103834500, LOC103834621, LOC103834729,
LOC103834745, LOC103834856, LOC103835096, LOC103835304, LOC103835338, LOC103835394, LOC103835395, LOC103835399, LOC103835432, LOC103835661, LOC103835804, LOC103836073, LOC103836228, LOC103836310, LOC103836470, LOC103836471, LOC103836650, LOC103837359, LOC103837753, LOC103837779, LOC103837806, LOC103837815, LOC103837894, LOC103838013, LOC103838019,
LOC103838355, LOC103838590, LOC103838949, LOC103839008, LOC103839010, LOC103839383, LOC103839405, LOC103839439, LOC103839480, LOC103839543, LOC103839643, LOC103839749, LOC103840174, LOC103840266, LOC103840303, LOC103840304, LOC103840450, LOC103840476, LOC103840684, LOC103840713, LOC103840716, LOC103840727, LOC103840750, LOC103840800, LOC103840868,
LOC103840869, LOC103841005, LOC103841448, LOC103841532, LOC103841546, LOC103841559, LOC103841644, LOC103841735, LOC103841830, LOC103841891, LOC103842026, LOC103842108, LOC103842352, LOC103842414, LOC103842419, LOC103842520, LOC103842534, LOC103842895, LOC103842911, LOC103842951, LOC103842971, LOC103843163, LOC103843195, LOC103843274, LOC103843275,
LOC103843422, LOC103843500, LOC103843559, LOC103843605, LOC103843727, LOC103843948, LOC103843988, LOC103844098, LOC103844156, LOC103844165, LOC103844542, LOC103844545, LOC103844578, LOC103844963, LOC103844966, LOC103845010, LOC103845077, LOC103845109, LOC103845117, LOC103845261, LOC103845381, LOC103845452, LOC103845749, LOC103845840, LOC103845885,
LOC103845924, LOC103845934, LOC103846189, LOC103846257, LOC103846428, LOC103846462, LOC103846511, LOC103846556, LOC103846739, LOC103846740, LOC103847208, LOC103847247, LOC103847419, LOC103847423, LOC103847541, LOC103847562, LOC103848435, LOC103848478, LOC103848566, LOC103849708, LOC103849726, LOC103849732, LOC103849902, LOC103850152, LOC103850338,
LOC103850344, LOC103850449, LOC103850507, LOC103850532, LOC103850721, LOC103850760, LOC103850761, LOC103850845, LOC103850947, LOC103850962, LOC103851135, LOC103851190, LOC103851234, LOC103851236, LOC103851453, LOC103851475, LOC103851514, LOC103851668, LOC103851729, LOC103851748, LOC103851772, LOC103851781, LOC103852192, LOC103852206, LOC103852476,
LOC103852477, LOC103852534, LOC103852717, LOC103852896, LOC103853094, LOC103853202, LOC103853204, LOC103853206, LOC103853384, LOC103853407, LOC103853899, LOC103853900, LOC103853982, LOC103854038, LOC103854168, LOC103854328, LOC103854666, LOC103854729, LOC103854834, LOC103855065, LOC103855122, LOC103855212, LOC103855416, LOC103855418, LOC103855419,
LOC103855469, LOC103855501, LOC103855593, LOC103855716, LOC103855817, LOC103855818, LOC103855956, LOC103856705, LOC103856830, LOC103856950, LOC103857060, LOC103857414, LOC103857540, LOC103857547, LOC103857779, LOC103857907, LOC103857914, LOC103857992, LOC103858026, LOC103858027, LOC103858078, LOC103858336, LOC103858443, LOC103858463, LOC103858620,
LOC103858691, LOC103858708, LOC103858747, LOC103859093, LOC103859163, LOC103859223, LOC103859298, LOC103859390, LOC103859450, LOC103859669, LOC103859795, LOC103859818, LOC103859866, LOC103860128, LOC103860137, LOC103860146, LOC103860157, LOC103860312, LOC103860552, LOC103860629, LOC103860892, LOC103861013, LOC103861118, LOC103861187, LOC103861326,
LOC103861446, LOC103861645, LOC103861766, LOC103861797, LOC103861834, LOC103861845, LOC103862331, LOC103862470, LOC103862654, LOC103862747, LOC103862876, LOC103863057, LOC103863116, LOC103863374, LOC103863496, LOC103863662, LOC103863936, LOC103863997, LOC103864017, LOC103864362, LOC103864447, LOC103864780, LOC103864823, LOC103864834, LOC103864880,
LOC103865100, LOC103865108, LOC103865253, LOC103865254, LOC103865474, LOC103865774, LOC103866041, LOC103866054, LOC103866236, LOC103866495, LOC103866595, LOC103866680, LOC103866744, LOC103867110, LOC103867232, LOC103867299, LOC103867556, LOC103867625, LOC103867693, LOC103867960, LOC103867969, LOC103868081, LOC103868092, LOC103868111, LOC103868119,
LOC103868376, LOC103868397, LOC103868477, LOC103868491, LOC103868729, LOC103869135, LOC103869510, LOC103869538, LOC103869832, LOC103869866, LOC103869925, LOC103870360, LOC103870408, LOC103870460, LOC103870476, LOC103870512, LOC103870707, LOC103871341, LOC103871404, LOC103871576, LOC103871670, LOC103871795, LOC103871823, LOC103871893, LOC103872008,
LOC103872009, LOC103872085, LOC103872124, LOC103872134, LOC103872152, LOC103872176, LOC103872378, LOC103872400, LOC103872797, LOC103872798, LOC103872812, LOC103873019, LOC103873051, LOC103873785, LOC103873824, LOC103874113, LOC103874142, LOC103874175, LOC103874443, LOC103874627, LOC103874642, LOC103874692, LOC103874980, LOC103875031, LOC103875076,
LOC103875240, LOC103875414, LOC103875444, TRNAC-GCA, TRNAF-GAA, TRNAI-AAU, TRNAK-CUU, TRNAL-AAG, TRNAN-GUU, TRNAT-UGU, TRNAW-CCA
